One subsystem of EMBL GEMs Algoriphagus mannitolivorans DSM 15301, a genome-scale metabolic model of Algoriphagus mannitolivorans DSM 15301: 8 reactions and 11 genes.
The model file names no subsystems; reactions are grouped by the subsystem or pathway that their identifiers have in BiGG, VMH, KEGG or MetaCyc, so a group may be only a fragment of its pathway.

- NADP+ + D-Serine ⇌ 2-Aminomalonate semialdehyde + H+ + NADPH in the cytosol. D-serine dehydrogenase, encoded by WP_026951915.1.
- NADP+ + L-Serine ⇌ 2-Aminomalonate semialdehyde + H+ + NADPH in the cytosol. L-serine dehydrogenase (EC 1.1.1.276), encoded by WP_026951915.1.
- L-Serine + 5,6,7,8-Tetrahydrofolate ⇌ Glycine + H2O + 5,10-Methylenetetrahydrofolate in the cytosol. Glycine hydroxymethyltransferase, reversible (EC 2.1.2.1), encoded by WP_026950739.1.
- Acetyl-CoA + Glycine ⇌ L-2-Amino-3-oxobutanoate + CoA in the cytosol. Glycine C-acetyltransferase (EC 2.3.1.37), encoded by WP_026950407.1 or WP_026950797.1 or WP_026952492.1.
- ATP + (R)-Glycerate → D-Glycerate 2-phosphate + ADP + H+ in the cytosol. Glycerate kinase (EC 2.7.1.31), encoded by WP_035467964.1.
- 3-Phospho-D-glycerate + NAD+ → 3-Phosphohydroxypyruvate + H+ + NADH in the cytosol. Phosphoglycerate dehydrogenase (EC 1.1.1.95), encoded by WP_026950089.1 or WP_026952716.1.
- 3-Phosphohydroxypyruvate + L-Glutamate → 2-Oxoglutarate + O-Phospho-L-serine in the cytosol. Phosphoserine transaminase (EC 2.6.1.52), encoded by WP_026951946.1.
- L-Serine → Ammonium + Pyruvate in the cytosol. L-serine deaminase (EC 4.3.1.19), encoded by WP_026951825.1 and WP_026952653.1.

Subsystem: Glycine and Serine Metabolism